DTTP biosynthesis in Flavobacterium cauense R2A-7

Class: Pyrimidine metabolism. Proteins placed by automatic annotation (unreviewed entries).

Member: thymidylate synthase (EC 2.1.1.45). Genes: thyA (IP98_02252, V6S5S6)
  dUMP + (6R)-5,10-methylene-5,6,7,8-tetrahydrofolate = 7,8-dihydrofolate + dTMP [RHEA:12104]
